Organism: Mus musculus
Source: Rat Genome Database disease ontology annotations
Evidence codes: ISO sequence orthology

Genes annotated directly (1):
- Dlx4 (distal-less homeobox 4): ISO from OMIM; ISO from ClinVar PMID:25741868

Disease: orofacial cleft 15
An orofacial cleft that has material basis in mutation in the DLX4 gene on chromosome 17q21.
Identifier: DOID:0080408
Synonyms: DLX4-RELATED CONDITION; OFC15
Parent terms: is a orofacial cleft
